Regulon: MELO3C010925 targets
Species: Cucumis melo
Database: PlantRegMap
Method: promoter scan with the factor's binding motif, no further support

Genes with the motif in their promoter (621):
MELO3C022032, MELO3C024904, MELO3C025581, MELO3C018602, MELO3C013834, MELO3C007037, MELO3C015026, MELO3C025155, MELO3C004169, MELO3C011236, MELO3C011122, MELO3C005914, MELO3C007160, MELO3C023323, MELO3C020450, MELO3C007466, MELO3C023878, MELO3C013182, MELO3C026356, MELO3C016553, MELO3C014596, MELO3C024066, MELO3C014787, MELO3C019746, MELO3C001736,
MELO3C008487, MELO3C005370, MELO3C017217, MELO3C006264, MELO3C003482, MELO3C020843, MELO3C004194, MELO3C020208, MELO3C010907, MELO3C002827, MELO3C024055, MELO3C023924, MELO3C024466, MELO3C017722, MELO3C016252, MELO3C006151, MELO3C016014, MELO3C002623, MELO3C016294, MELO3C013879, MELO3C001049, MELO3C006875, MELO3C007441, MELO3C014187, MELO3C010314,
MELO3C018465, MELO3C012976, MELO3C018448, MELO3C005962, MELO3C016017, MELO3C013284, MELO3C003098, MELO3C025514, MELO3C006547, MELO3C026229, MELO3C007047, MELO3C011785, MELO3C019147, MELO3C021364, MELO3C009527, MELO3C017211, MELO3C015408, MELO3C026316, MELO3C025151, MELO3C012461, MELO3C005234, MELO3C024797, MELO3C012361, MELO3C025392, MELO3C001433,
MELO3C007414, MELO3C013573, MELO3C023174, MELO3C019213, MELO3C009121, MELO3C008222, MELO3C007745, MELO3C018163, MELO3C001301, MELO3C021067, MELO3C019251, MELO3C024746, MELO3C026245, MELO3C004657, MELO3C015936, MELO3C018485, MELO3C019481, MELO3C002823, MELO3C010056, MELO3C022715, MELO3C025183, MELO3C019356, MELO3C018395, MELO3C001751, MELO3C010043,
MELO3C011853, MELO3C004798, MELO3C011917, MELO3C008346, MELO3C005040, MELO3C001774, MELO3C008652, MELO3C007412, MELO3C014316, MELO3C022579, MELO3C004354, MELO3C000779, MELO3C004008, MELO3C007801, MELO3C027397, MELO3C015207, MELO3C003755, MELO3C026499, MELO3C005588, MELO3C009511, MELO3C008245, MELO3C026293, MELO3C025164, MELO3C025540, MELO3C018281,
MELO3C014564, MELO3C008152, MELO3C003184, MELO3C000541, MELO3C022563, MELO3C027217, MELO3C022992, MELO3C003766, MELO3C017453, MELO3C011822, MELO3C004814, MELO3C024807, MELO3C006410, MELO3C004025, MELO3C018267, MELO3C008254, MELO3C023634, MELO3C015946, MELO3C019196, MELO3C001609, MELO3C000604, MELO3C024210, MELO3C013180, MELO3C004824, MELO3C005407,
MELO3C007678, MELO3C006934, MELO3C002150, MELO3C026920, MELO3C027048, MELO3C011617, MELO3C022927, MELO3C013044, MELO3C009881, MELO3C003965, MELO3C024337, MELO3C015390, MELO3C024449, MELO3C010778, MELO3C016965, MELO3C002551, MELO3C025387, MELO3C005550, MELO3C025698, MELO3C019633, MELO3C023672, MELO3C006607, MELO3C013494, MELO3C001678, MELO3C027196,
MELO3C026545, MELO3C013338, MELO3C017840, MELO3C025983, MELO3C022576, MELO3C013193, MELO3C011819, MELO3C005500, MELO3C023979, MELO3C013303, MELO3C022926, MELO3C023150, MELO3C023999, MELO3C003671, MELO3C012141, MELO3C019830, MELO3C008214, MELO3C004660, MELO3C002918, MELO3C009195, MELO3C020614, MELO3C025863, MELO3C023706, MELO3C002060, MELO3C013184,
MELO3C023195, MELO3C020941, MELO3C011680, MELO3C011087, MELO3C015732, MELO3C006311, MELO3C024024, MELO3C014282, MELO3C024360, MELO3C023399, MELO3C015046, MELO3C026264, MELO3C006654, MELO3C020330, MELO3C012298, MELO3C019037, MELO3C026108, MELO3C012377, MELO3C023155, MELO3C010594, MELO3C012510, MELO3C008537, MELO3C019153, MELO3C003746, MELO3C023769,
MELO3C025968, MELO3C006490, MELO3C007427, MELO3C024988, MELO3C012526, MELO3C018201, MELO3C011826, MELO3C002374, MELO3C015191, MELO3C015317, MELO3C007335, MELO3C011427, MELO3C020652, MELO3C004731, MELO3C003036, MELO3C002504, MELO3C020151, MELO3C004701, MELO3C023137, MELO3C002084, MELO3C015030, MELO3C022505, MELO3C013435, MELO3C007605, MELO3C018711,
MELO3C006924, MELO3C004263, MELO3C023245, MELO3C008773, MELO3C013353, MELO3C015894, MELO3C015918, MELO3C010388, MELO3C017744, MELO3C008478, MELO3C025209, MELO3C021911, MELO3C017991, MELO3C010941, MELO3C012534, MELO3C023548, MELO3C016045, MELO3C018378, MELO3C000546, MELO3C023086, MELO3C003035, MELO3C004191, MELO3C021292, MELO3C025430, MELO3C025476,
MELO3C005369, MELO3C009479, MELO3C008505, MELO3C017080, MELO3C004962, MELO3C020339, MELO3C018825, MELO3C019673, MELO3C006921, MELO3C025823, MELO3C019869, MELO3C025029, MELO3C024697, MELO3C014073, MELO3C001306, MELO3C007634, MELO3C009967, MELO3C015114, MELO3C023527, MELO3C019958, MELO3C006781, MELO3C000951, MELO3C022194, MELO3C010864, MELO3C007448,
MELO3C025323, MELO3C018748, MELO3C012506, MELO3C026212, MELO3C012039, MELO3C018291, MELO3C025285, MELO3C023167, MELO3C025436, MELO3C024261, MELO3C014676, MELO3C012031, MELO3C016370, MELO3C015326, MELO3C023775, MELO3C014834, MELO3C017783, MELO3C022057, MELO3C004388, MELO3C001973, MELO3C024566, MELO3C025288, MELO3C019638, MELO3C012265, MELO3C013366,
MELO3C023076, MELO3C010027, MELO3C014881, MELO3C019913, MELO3C002716, MELO3C006932, MELO3C025134, MELO3C014133, MELO3C017034, MELO3C003613, MELO3C001940, MELO3C026230, MELO3C011499, MELO3C004718, MELO3C003045, MELO3C023445, MELO3C013490, MELO3C021226, MELO3C018080, MELO3C010570, MELO3C002780, MELO3C020121, MELO3C022302, MELO3C014161, MELO3C021928,
MELO3C006468, MELO3C019563, MELO3C022732, MELO3C012136, MELO3C003685, MELO3C007732, MELO3C006569, MELO3C012144, MELO3C011794, MELO3C011729, MELO3C023636, MELO3C002077, MELO3C022499, MELO3C016831, MELO3C019643, MELO3C006592, MELO3C017030, MELO3C019100, MELO3C017133, MELO3C006041, MELO3C001605, MELO3C018923, MELO3C017244, MELO3C003579, MELO3C021705,
MELO3C019940, MELO3C025660, MELO3C006142, MELO3C010548, MELO3C016326, MELO3C025864, MELO3C000946, MELO3C020193, MELO3C003861, MELO3C023049, MELO3C011945, MELO3C006338, MELO3C004784, MELO3C013690, MELO3C010911, MELO3C018186, MELO3C014970, MELO3C023180, MELO3C022639, MELO3C019103, MELO3C008246, MELO3C010423, MELO3C000208, MELO3C006841, MELO3C004937,
MELO3C023823, MELO3C023345, MELO3C015217, MELO3C026873, MELO3C023767, MELO3C001390, MELO3C003578, MELO3C007465, MELO3C009966, MELO3C017323, MELO3C009811, MELO3C015563, MELO3C008692, MELO3C011647, MELO3C007155, MELO3C018902, MELO3C002513, MELO3C013885, MELO3C024402, MELO3C012220, MELO3C006679, MELO3C013593, MELO3C015196, MELO3C002055, MELO3C018570,
MELO3C017014, MELO3C002271, MELO3C022327, MELO3C024092, MELO3C003968, MELO3C007651, MELO3C007516, MELO3C022056, MELO3C009433, MELO3C018043, MELO3C008826, MELO3C002669, MELO3C022975, MELO3C024603, MELO3C009172, MELO3C004115, MELO3C016875, MELO3C018911, MELO3C015602, MELO3C009196, MELO3C002581, MELO3C005471, MELO3C014822, MELO3C015961, MELO3C003481,
MELO3C001622, MELO3C024147, MELO3C023473, MELO3C012410, MELO3C007761, MELO3C020134, MELO3C006407, MELO3C004862, MELO3C014720, MELO3C018687, MELO3C007559, MELO3C004118, MELO3C022090, MELO3C014964, MELO3C007673, MELO3C010224, MELO3C009018, MELO3C019751, MELO3C005816, MELO3C017203, MELO3C003901, MELO3C009460, MELO3C006726, MELO3C009863, MELO3C023661,
MELO3C025466, MELO3C009759, MELO3C016094, MELO3C014401, MELO3C010542, MELO3C006811, MELO3C003127, MELO3C006704, MELO3C003424, MELO3C010602, MELO3C005663, MELO3C008007, MELO3C003869, MELO3C026630, MELO3C012757, MELO3C026457, MELO3C002301, MELO3C009481, MELO3C021913, MELO3C014549, MELO3C023827, MELO3C002670, MELO3C024087, MELO3C006260, MELO3C025608,
MELO3C007811, MELO3C004608, MELO3C012256, MELO3C006344, MELO3C007931, MELO3C020266, MELO3C005636, MELO3C002145, MELO3C005290, MELO3C001530, MELO3C007413, MELO3C014360, MELO3C018249, MELO3C009627, MELO3C013458, MELO3C016706, MELO3C018170, MELO3C016616, MELO3C004633, MELO3C027210, MELO3C015003, MELO3C019290, MELO3C002028, MELO3C009854, MELO3C021689,
MELO3C014057, MELO3C020209, MELO3C011507, MELO3C003857, MELO3C012516, MELO3C021606, MELO3C011556, MELO3C013752, MELO3C005000, MELO3C016405, MELO3C017990, MELO3C007415, MELO3C010520, MELO3C008701, MELO3C023523, MELO3C016509, MELO3C004928, MELO3C004719, MELO3C018947, MELO3C014235, MELO3C009127, MELO3C017711, MELO3C017524, MELO3C001247, MELO3C009342,
MELO3C020430, MELO3C016343, MELO3C009960, MELO3C023923, MELO3C024049, MELO3C020190, MELO3C005006, MELO3C005400, MELO3C019123, MELO3C025705, MELO3C026901, MELO3C011165, MELO3C016512, MELO3C009678, MELO3C004316, MELO3C003689, MELO3C003751, MELO3C024990, MELO3C003562, MELO3C016913, MELO3C000278, MELO3C012965, MELO3C012756, MELO3C006611, MELO3C017862,
MELO3C027287, MELO3C019051, MELO3C018183, MELO3C003265, MELO3C001525, MELO3C018319, MELO3C019515, MELO3C018308, MELO3C006449, MELO3C011077, MELO3C008510, MELO3C012953, MELO3C009418, MELO3C020179, MELO3C009095, MELO3C008085, MELO3C004720, MELO3C002674, MELO3C014577, MELO3C021273, MELO3C023022, MELO3C003133, MELO3C010809, MELO3C007492, MELO3C026822,
MELO3C023312, MELO3C005735, MELO3C004716, MELO3C004040, MELO3C018533, MELO3C011358, MELO3C026862, MELO3C014874, MELO3C001084, MELO3C003298, MELO3C023686, MELO3C025486, MELO3C017877, MELO3C025435, MELO3C008536, MELO3C014833, MELO3C022292, MELO3C026253, MELO3C015737, MELO3C024262, MELO3C024971
